Multi-process regulation > calcium-dependent signalling > calcium sensor (CaM)
Beta vulgaris subsp. vulgaris, MapMan bin assignment (MapMan store resource 534)

Identifier: 27.8.1
Parent bin: Multi-process regulation > calcium-dependent signalling

Genes assigned to this bin (2):
- bv3_064250_cceg
- bv9_207120_yuza
